Organism: Salmonella enterica subsp. enterica serovar Typhimurium str. SL1344. Proteins placed by automatic annotation (unreviewed entries).

Member: 6-carboxytetrahydropterin synthase (EC 4.1.2.50). Genes: ptpS (SL1344_2928, A0A0H3NR64)
  7,8-dihydroneopterin 3'-triphosphate + H2O = 6-carboxy-5,6,7,8-tetrahydropterin + triphosphate + acetaldehyde + 2 H(+) [RHEA:27966]
Member: 7-carboxy-7-deazaguanine synthase (EC 4.3.99.3). Genes: ygcF (SL1344_2930, A0A0H3NFF8)
  6-carboxy-5,6,7,8-tetrahydropterin + H(+) = 7-carboxy-7-carbaguanine + NH4(+) [RHEA:27974]
Member: 7-cyano-7-deazaguanine synthase (EC 6.3.4.20). Genes: ybaX (SL1344_0449, A0A0H3NIF4)
  7-carboxy-7-carbaguanine + NH4(+) + 2 ATP = 7-cyano-7-carbaguanine + 2 AMP + 2 diphosphate + 2 H(+) [RHEA:27982]

Pathway: 7-cyano-7-deazaguanine biosynthesis (purine metabolism) in Salmonella enterica subsp. enterica serovar Typhimurium str. SL1344.
